Organism: Gracilibacillus halophilus YIM-C55.5. Proteins placed by automatic annotation (unreviewed entries).

Other members. Genes: J416_06038 (N4WBA0)

Pathway: L-arabinan degradation (glycan metabolism) in Gracilibacillus halophilus YIM-C55.5.
